A KEGG organism pathway
Organism: Haemophilus influenzae 10810 (serotype b) (Prokaryotes > Bacteria > other Gammaproteobacteria > Haemophilus)
Derived from the reference map by orthology, which does not show that the pathway is active here.

[Reactions]
- L-Glutamate => L-Glutamyl 5-phosphate. ATP + L-Glutamate <=> ADP + L-Glutamyl 5-phosphate (R00239, EC 2.7.2.11). Catalysed by glutamate 5-kinase: HIB_10330.
- L-Glutamyl 5-phosphate => L-Glutamate 5-semialdehyde. L-Glutamate 5-semialdehyde + Orthophosphate + NADP+ <=> L-Glutamyl 5-phosphate + NADPH + H+ (R03313, EC 1.2.1.41). Catalysed by glutamate-5-semialdehyde dehydrogenase: HIB_13960.

Name of this pathway: Carbapenem biosynthesis - Haemophilus influenzae 10810 (serotype b)
KEGG pathway hiu00332
Class: Metabolism > Biosynthesis of other secondary metabolites
